# Vesicle trafficking > Golgi-ER retrograde trafficking > vesicle tethering > COG tethering complex > component COG2

Organism: Zostera marina
Source: MapMan bin assignment (PLAZA 5.0)

Genes assigned to this bin (1):
- Zosma01g33960

Identifier: 22.2.3.1.2
Parent bin: Vesicle trafficking > Golgi-ER retrograde trafficking > vesicle tethering > COG tethering complex
